Rubisco shunt

Organism: Camellia sinensis
Source: TeaCyc enzyme list, placed on PMN pathways by enzyme name (computationally predicted pathway/genome database)

Identifier: PWY-5723
Pathway class: Generation of Precursor Metabolites and Energy
Linked pathways: pyruvate -> pyruvate decarboxylation to acetyl CoA
Evidence in the reference record: computational

Summary (from the reference record of this pathway):
Oil is a major carbon reserve in most plant seeds. Conversion of carbohydrates to oil is generally achieved by glycolysis I (from glucose 6-phosphate) and glycolysis IV (plant cytosol). Pyruvate, the end product of glycolysis, is further decarboxylated to acetyl-CoA, the precursor for fatty acid and oil biosynthesis. However, in the process, one-third of carbon is lost as CO2. An elegant experiment recently reported by Schwender et. al.[PMID 15592419], illustrated the existence of a Rubisco shunt. Comparing to glycolysis, the Rubisco shunt results in an increase of carbon conversion efficiency, yielding 20% more acetyl-CoA with 40% less carbon loss. They further showed that in oilseed rape, the Rubisco shunt is responsible for the production of 37% -75% of phosphoglycerate in the developing embryo. There are three stages in the Rubisco shunt. Stage I is composed of the non-oxidative pentose phosphate pathway (in reverse direction of what is shown in pentose phosphate pathway (non-oxidative branch)), where a series re-arrangement of carbon skeleton converts the six-carbon sugar fructose-6-phosphate to the five-carbon sugar ribulose-5-phosphate. Ribulose-5-phosphate is further converted to ribulose-1,5-bisphosphate. The net change is: 5 fructose-6-phosphate = 6 ribulose-1,5-bisphosphate Stage II is catalyzed by the carboxylase activity of Rubisco, which fixes one molecule CO2 with one molecule ribulose-1,5-bisphosphate yielding two molecules three-carbon phosphoglycerate. The net change is: 6 ribulose-1,5-bisphosphate + 6 CO2 = 12 phosphoglycerate In stage III, phosphoglycerate is converted to pyruvate via the later steps of glycolysis. Pyruvate is further metabolized to acetyl-CoA which fuels fatty acid biosynthesis (fatty acid biosynthesis initiation I and seed oil (diacylglycerol and triacylglycerol biosynthesis) accumulation. The net change is: 12 phosphoglycerate = 12 acetyl-CoA + 12 CO2 Overall, the net carbon stoichiometry via Rubisco shunt is: 5 fructose-6-phosphate = 12 acetyl-CoA + 6 CO2 Comparing to glycolysis: 5 fructose-6-phosphate = 10 acetyl-CoA + 10 CO2 Thus Rubisco shunt allows the conversion of carbohydrate into 20% more acetyl-CoA than glycolysis, and has 40% less carbon loss as CO2. Note that there is no active Calvin-Benson-Bassham cycle following the Rubisco step in developing seeds. This allows the continuation of Rubisco shunt to stage III. The whole pathway is located in the plastid.

Reactions in order:
1. β-D-fructofuranose 6-phosphate + D-glyceraldehyde 3-phosphate <=> D-erythrose 4-phosphate + D-xylulose 5-phosphate (EC 2.2.1.1; 2TRANSKETO-RXN)
   enzyme: transketolase, encoded by CSS0023997, CSS0011294, CSS0012627, CSS0019185
2. β-D-fructofuranose 6-phosphate + D-erythrose 4-phosphate <=> D-sedoheptulose 7-phosphate + D-glyceraldehyde 3-phosphate (EC 2.2.1.2; TRANSALDOL-RXN)
   enzyme: transaldolase, encoded by CSS0023019, CSS0030444, CSS0032033, CSS0032961, CSS0046114, CSS0018551
3. D-sedoheptulose 7-phosphate + D-glyceraldehyde 3-phosphate <=> D-ribose 5-phosphate + D-xylulose 5-phosphate (EC 2.2.1.1; 1TRANSKETO-RXN)
   enzyme: transketolase, encoded by CSS0023997, CSS0011294, CSS0012627, CSS0019185
4. D-ribose 5-phosphate <=> D-ribulose 5-phosphate (EC 5.3.1.6; RIB5PISOM-RXN)
   enzyme: ribose-5-phosphate isomerase, encoded by CSS0019604, CSS0021335, CSS0023575, CSS0000531, CSS0024772, CSS0007044, CSS0007807, CSS0046492, CSS0047717
5. D-xylulose 5-phosphate <=> D-ribulose 5-phosphate (EC 5.1.3.1; RIBULP3EPIM-RXN)
   enzyme: ribulose-phosphate 3-epimerase, encoded by CSS0002529, CSS0027332, CSS0013884, CSS0047408, CSS0016834
   follows step 3
6. D-ribulose 5-phosphate + ATP => H+ + D-ribulose-1,5-bisphosphate + ADP (EC 2.7.1.19; PHOSPHORIBULOKINASE-RXN)
   enzyme: phosphoribulokinase, encoded by CSS0041235, CSS0008149, CSS0032391, CSS0016333
   follows step 4
7. D-ribulose-1,5-bisphosphate + CO2 + H2O => 2 3-phospho-D-glycerate + 2 H+ (EC 4.1.1.39; RIBULOSE-BISPHOSPHATE-CARBOXYLASE-RXN)
   enzyme: ribulose bisphosphate carboxylase, encoded by CSS0020155, CSS0042222, CSS0024931, CSS0028701, CSS0015687
8. 3-phospho-D-glycerate <=> 2-phospho-D-glycerate (EC 5.4.2.12; 3PGAREARR-RXN)
   enzyme: 2,3-bisphosphoglycerate-independent phosphoglycerate mutase, encoded by CSS0023901, CSS0025473, CSS0033821, CSS0038234
9. 2-phospho-D-glycerate <=> phosphoenolpyruvate + H2O (EC 4.2.1.11; 2PGADEHYDRAT-RXN)
   enzyme: enolase, encoded by CSS0020326, CSS0021646, CSS0042831, CSS0043356, CSS0004388, CSS0006142, CSS0045082, CSS0033653, CSS0014293, CSS0050039, CSS0039573, CSS0039585
   follows step 7
10. H+ + phosphoenolpyruvate + ADP => pyruvate + ATP (EC 2.7.1.40; PEPDEPHOS-RXN)
   enzyme: pyruvate kinase, encoded by CSS0042052, CSS0000887, CSS0002082, CSS0002815, CSS0004366, CSS0026014, CSS0005334, CSS0006623, CSS0009171, CSS0028453, CSS0028501, CSS0010452, CSS0032213, CSS0045186, CSS0046085, CSS0046998, CSS0049869, CSS0050331, CSS0016250, CSS0040459
   follows step 7

Genes (69): CSS0023997, CSS0011294, CSS0012627, CSS0019185, CSS0023019, CSS0030444, CSS0032033, CSS0032961, CSS0046114, CSS0018551, CSS0019604, CSS0021335, CSS0023575, CSS0000531, CSS0024772, CSS0007044, CSS0007807, CSS0046492, CSS0047717, CSS0002529, CSS0027332, CSS0013884, CSS0047408, CSS0016834, CSS0041235, CSS0008149, CSS0032391, CSS0016333, CSS0020155, CSS0042222, CSS0024931, CSS0028701, CSS0015687, CSS0023901, CSS0025473, CSS0033821, CSS0038234, CSS0020326, CSS0021646, CSS0042831, CSS0043356, CSS0004388, CSS0006142, CSS0045082, CSS0033653, CSS0014293, CSS0050039, CSS0039573, CSS0039585, CSS0042052, CSS0000887, CSS0002082, CSS0002815, CSS0004366, CSS0026014, CSS0005334, CSS0006623, CSS0009171, CSS0028453, CSS0028501, CSS0010452, CSS0032213, CSS0045186, CSS0046085, CSS0046998, CSS0049869, CSS0050331, CSS0016250, CSS0040459
